A KEGG organism pathway
Organism: Erwinia pyri (Prokaryotes > Bacteria > Enterobacteria > Erwinia)
Derived from the reference map by orthology, which does not show that the pathway is active here.

Reactions
3-Oxo-OPC8-CoA => OPC6-CoA. OPC6-CoA + Acetyl-CoA <=> CoA + 3-Oxo-OPC8-CoA (R07891, EC 2.3.1.16). Catalysed by acetyl-CoA acyltransferase: fadI (Q3V30_06415), fadA (Q3V30_20060).
3-Oxo-OPC6-CoA => OPC4-CoA. OPC4-CoA + Acetyl-CoA <=> CoA + 3-Oxo-OPC6-CoA (R07895, EC 2.3.1.16). Catalysed by acetyl-CoA acyltransferase: fadI, fadA.
3-Oxo-OPC4-CoA => (+)-7-Isojasmonic acid CoA. (+)-7-Isojasmonic acid CoA + Acetyl-CoA <=> CoA + 3-Oxo-OPC4-CoA (R07899, EC 2.3.1.16). Catalysed by acetyl-CoA acyltransferase: fadI, fadA.
Phosphatidylcholine => (9Z,12Z,15Z)-Octadecatrienoic acid. Phosphatidylcholine + H2O <=> 1-Acyl-sn-glycero-3-phosphocholine + (9Z,12Z,15Z)-Octadecatrienoic acid (R07859, EC 3.1.1.4). Catalysed by phospholipase A1/A2: pldA (Q3V30_20185).
Phosphatidylcholine => (9Z,12Z,15Z)-Octadecatrienoic acid. Phosphatidylcholine + H2O <=> 2-Acyl-sn-glycero-3-phosphocholine + (9Z,12Z,15Z)-Octadecatrienoic acid (R07860, EC 3.1.1.32). Catalysed by phospholipase A1/A2: pldA.

The pathway described above: alpha-Linolenic acid metabolism - Erwinia pyri
KEGG pathway epi00592
Class: Metabolism > Lipid metabolism
